A KEGG organism pathway
Organism: Acidovorax radicis (Prokaryotes > Bacteria > Betaproteobacteria > Acidovorax)
The steps and any description are KEGG's general ones. This genome's genes are matched to them by orthology.

## Genes
KI609_03110: 5-formyltetrahydrofolate cyclo-ligase [K01934; EC 6.3.3.2]
KI609_08585: dihydrofolate reductase [K00287; EC 1.5.1.3]
KI609_08710: serine hydroxymethyltransferase [K00600; EC 2.1.2.1]
KI609_08595: thymidylate synthase [K00560; EC 2.1.1.45]
KI609_01005: homocysteine S-methyltransferase family protein [K00548; EC 2.1.1.13]
metH (KI609_01080): methionine synthase [K00548; EC 2.1.1.13]

This pathway is Folate transport and metabolism - Acidovorax radicis.
KEGG pathway arad04981
Class: Organismal Systems > Digestive system
